A KEGG organism pathway
Organism: Geoglobus ahangari (Prokaryotes > Archaea > Methanobacteriota > Geoglobus)
Derived from the reference map by orthology, which does not show that the pathway is active here.

Reactions
* Phosphatidylserine => Phosphatidylethanolamine. Phosphatidylserine <=> Phosphatidylethanolamine + CO2 (R02055, EC 4.1.1.65). Catalysed by phosphatidylserine decarboxylase: GAH_01926.
* sn-Glycerol 3-phosphate <=> Glycerone phosphate. sn-Glycerol 3-phosphate + NAD+ <=> Glycerone phosphate + NADH + H+ (R00842, EC 1.1.1.94). Catalysed by glycerol-3-phosphate dehydrogenase (NAD(P)+): GAH_01857.
* Glycerone phosphate => sn-Glycerol 1-phosphate. sn-Glycerol 1-phosphate + NAD+ <=> Glycerone phosphate + NADH + H+ (R05679, EC 1.1.1.261). Catalysed by glycerol-1-phosphate dehydrogenase [NAD(P)+]: GAH_00417.
* sn-Glycerol 1-phosphate => 3-(O-Geranylgeranyl)-sn-glycerol 1-phosphate. Geranylgeranyl diphosphate + sn-Glycerol 1-phosphate <=> Diphosphate + 3-(O-Geranylgeranyl)-sn-glycerol 1-phosphate (R04158, EC 2.5.1.41). Catalysed by phosphoglycerol geranylgeranyltransferase: GAH_00156.
* 3-(O-Geranylgeranyl)-sn-glycerol 1-phosphate => 2,3-Bis-(O-geranylgeranyl)-sn-glycerol 1-phosphate. Geranylgeranyl diphosphate + 3-(O-Geranylgeranyl)-sn-glycerol 1-phosphate <=> Diphosphate + 2,3-Bis-(O-geranylgeranyl)-sn-glycerol 1-phosphate (R04520, EC 2.5.1.42). Catalysed by geranylgeranylglycerol-phosphate geranylgeranyltransferase: GAH_00157.
* 2,3-Bis-(O-geranylgeranyl)-sn-glycerol 1-phosphate => CDP-2,3-bis-(O-geranylgeranyl)-sn-glycerol. CTP + 2,3-Bis-(O-geranylgeranyl)-sn-glycerol 1-phosphate <=> Diphosphate + CDP-2,3-bis-(O-geranylgeranyl)-sn-glycerol (R08966, EC 2.7.7.67). Catalysed by CDP-2,3-bis-(O-geranylgeranyl)-sn-glycerol synthase: GAH_00166.
* CDP-2,3-bis-(O-geranylgeranyl)-sn-glycerol => 2,3-Bis-(O-geranylgeranyl)-sn-glycero-1-phospho-L-serine. CDP-2,3-bis-(O-geranylgeranyl)-sn-glycerol + L-Serine <=> CMP + 2,3-Bis-(O-geranylgeranyl)-sn-glycero-1-phospho-L-serine (R10255, EC 2.7.8.38). Catalysed by archaetidylserine synthase: GAH_01927.
* 2,3-Bis-(O-geranylgeranyl)-sn-glycerol 1-phosphate => 2,3-Bis-(O-phytanyl)-sn-glycerol 1-phosphate. 2,3-Bis-(O-phytanyl)-sn-glycerol 1-phosphate + 8 NAD+ <=> 2,3-Bis-(O-geranylgeranyl)-sn-glycerol 1-phosphate + 8 NADH + 8 H+ (R10325, EC 1.3.1.101). Catalysed by digeranylgeranylglycerophospholipid reductase: GAH_00300, GAH_00353, GAH_01689.
* 2,3-Bis-(O-geranylgeranyl)-sn-glycerol 1-phosphate => 2,3-Bis-(O-phytanyl)-sn-glycerol 1-phosphate. 2,3-Bis-(O-phytanyl)-sn-glycerol 1-phosphate + 8 NADP+ <=> 2,3-Bis-(O-geranylgeranyl)-sn-glycerol 1-phosphate + 8 NADPH + 8 H+ (R10326, EC 1.3.1.101). Catalysed by digeranylgeranylglycerophospholipid reductase: GAH_00300, GAH_00353, GAH_01689.
* 2,3-Bis-(O-geranylgeranyl)-sn-glycerol 1-phosphate => 2,3-Bis-(O-phytanyl)-sn-glycerol 1-phosphate. 2,3-Bis-(O-phytanyl)-sn-glycerol 1-phosphate + Acceptor <=> 2,3-Bis-(O-geranylgeranyl)-sn-glycerol 1-phosphate + Reduced acceptor (R10331, EC 1.3.7.11). Catalysed by digeranylgeranylglycerophospholipid reductase: GAH_00300, GAH_00353, GAH_01689.
* Glycerone phosphate => sn-Glycerol 1-phosphate. sn-Glycerol 1-phosphate + NADP+ <=> Glycerone phosphate + NADPH + H+ (R05680, EC 1.1.1.261). Catalysed by glycerol-1-phosphate dehydrogenase [NAD(P)+]: GAH_00417.
* sn-Glycerol 3-phosphate <=> Glycerone phosphate. sn-Glycerol 3-phosphate + NADP+ <=> Glycerone phosphate + NADPH + H+ (R00844, EC 1.1.1.94). Catalysed by glycerol-3-phosphate dehydrogenase (NAD(P)+): GAH_01857.
* Phosphatidylglycerol => Cardiolipin. 2 Phosphatidylglycerol <=> Cardiolipin + Glycerol (R07390, EC 2.7.8.-). Catalysed by cardiolipin synthase A/B: GAH_01204.
* Phosphatidylglycerol => Cardiolipin. Phosphatidylglycerol + Phosphatidylethanolamine <=> Cardiolipin + Ethanolamine (R11062, EC 2.7.8.-). Catalysed by cardiolipin synthase C: GAH_01533.

The pathway described above: Glycerophospholipid metabolism - Geoglobus ahangari
KEGG pathway gah00564
Class: Metabolism > Lipid metabolism
